Organism: Petrocella atlantisensis. Proteins placed by automatic annotation (unreviewed entries).

Sub-pathway: propanoate from L-threonine
Step 1 of 4: threonine ammonia-lyase (EC 4.3.1.19). Genes: tdcB (PATL70BA_2179, A0A3P7PWE5)
  L-threonine = 2-oxobutanoate + NH4(+) [RHEA:22108]

Pathway: L-threonine degradation via propanoate pathway (amino-acid degradation) in Petrocella atlantisensis.
